# Carbohydrate metabolism > gluconeogenesis > pyruvate orthophosphate dikinase activity

Organism: Hordeum vulgare
Source: MapMan bin assignment (PLAZA 5.0)

Carbohydrate metabolism > gluconeogenesis > pyruvate orthophosphate dikinase activity > pyruvate orthophosphate dikinase (1):
Horvu_MOREX_1H01G388100

Carbohydrate metabolism > gluconeogenesis > pyruvate orthophosphate dikinase activity > regulatory pyruvate orthophosphate dikinase kinase (1):
Horvu_MOREX_2H01G300200

Identifier: 3.10.2
Parent bin: Carbohydrate metabolism > gluconeogenesis
Child terms with annotated genes: Carbohydrate metabolism > gluconeogenesis > pyruvate orthophosphate dikinase activity > pyruvate orthophosphate dikinase (1); Carbohydrate metabolism > gluconeogenesis > pyruvate orthophosphate dikinase activity > regulatory pyruvate orthophosphate dikinase kinase (1)
